Organism: Melghirimyces thermohalophilus. Proteins placed by automatic annotation (unreviewed entries).

Member: preQ1 synthase (EC 1.7.1.13). Genes: queF (SAMN04488112_10155, A0A1G6HLJ8)
  7-aminomethyl-7-carbaguanine + 2 NADP(+) = 7-cyano-7-carbaguanine + 2 NADPH + 3 H(+) [RHEA:13409]
Member: tRNA-guanosine(34) preQ1 transglycosylase (EC 2.4.2.29). Genes: tgt (SAMN04488112_10465, A0A1G6JJV8)
  7-aminomethyl-7-carbaguanine + guanosine(34) in tRNA = 7-aminomethyl-7-carbaguanosine(34) in tRNA + guanine [RHEA:24104]
Member: S-adenosylmethionine:tRNA ribosyltransferase-isomerase (EC 2.4.99.17). Genes: queA (SAMN04488112_10466, A0A1G6JJC6)
  7-aminomethyl-7-carbaguanosine(34) in tRNA + S-adenosyl-L-methionine = epoxyqueuosine(34) in tRNA + adenine + L-methionine + 2 H(+) [RHEA:32155]

Pathway: tRNA-queuosine biosynthesis (trna modification) in Melghirimyces thermohalophilus.
